DNA replication - Clostridium carboxidivorans
KEGG pathway cck03030
Organism: Clostridium carboxidivorans (Prokaryotes > Bacteria > Clostridia > Clostridium)
Derived from the reference map by orthology, which does not show that the pathway is active here.
Class: Genetic Information Processing > Replication and repair

[Genes]
- Ccar_12595: DNA polymerase III subunit epsilon [K02342; EC 2.7.7.7]
- Ccar_14840: DNA polymerase III subunit epsilon [K02342; EC 2.7.7.7]
- Ccar_19210: DNA polymerase III subunit alpha [K02337; EC 2.7.7.7]
- Ccar_01785: DNA polymerase III subunit alpha [K03763; EC 2.7.7.7]
- Ccar_20920: DNA polymerase III subunit gamma/tau [K02343; EC 2.7.7.7]
- Ccar_21130: DNA polymerase III subunit delta' [K02341; EC 2.7.7.7]
- Ccar_23555: DNA polymerase III subunit delta [K02340; EC 2.7.7.7]
- Ccar_20740: DNA polymerase III subunit beta [K02338; EC 2.7.7.7]
- Ccar_20600: DNA helicase [K02314; EC 5.6.2.3]
- Ccar_23700: DNA primase [K02316; EC 2.7.7.101]
- Ccar_20635: single-stranded DNA-binding protein [K03111]
- Ccar_25155: single-stranded DNA-binding protein [K03111]
- Ccar_04035: ribonuclease H [K03469; EC 3.1.26.4]
- Ccar_00790: ribonuclease HII [K03470; EC 3.1.26.4]
- Ccar_16330: DNA polymerase I [K02335; EC 2.7.7.7]
- Ccar_18460: NAD-dependent DNA ligase LigA [K01972; EC 6.5.1.2]
